Organism: Physcomitrium patens
Source: MapMan bin assignment (PLAZA 5.0)

Genes assigned to this bin (2):
- LOC112292930 (COP9 signalosome complex subunit 7)
- LOC112286368 (COP9 signalosome complex subunit 7)

MapMan bin: Protein homeostasis > ubiquitin-proteasome system > ubiquitin-fold protein deconjugation > RUB deconjugation > COP9 signalosome complex > component CSN7
Identifier: 19.2.3.3.1.7
Parent bin: Protein homeostasis > ubiquitin-proteasome system > ubiquitin-fold protein deconjugation > RUB deconjugation > COP9 signalosome complex
